Pathway: Arginine and proline metabolism - Gryllotalpicola protaetiae
KEGG pathway gry00330
Organism: Gryllotalpicola protaetiae (Prokaryotes > Bacteria > Actinomycetota > Gryllotalpicola)
Genes are placed on KEGG's reference pathway by orthology. The organism may not use every step.
Only part of this genome's gene assignments is listed here.
Class: Metabolism > Amino acid metabolism

Reactions:
N4-Acetylaminobutanal => 4-Acetamidobutanoate. N4-Acetylaminobutanal + NAD+ + H2O <=> 4-Acetamidobutanoate + NADH + H+ (R05050, EC 1.2.1.3). Catalysed by aldehyde dehydrogenase (NAD+): D7I44_13850.
L-Glutamate => L-Glutamyl 5-phosphate. ATP + L-Glutamate <=> ADP + L-Glutamyl 5-phosphate (R00239, EC 2.7.2.11). Catalysed by glutamate 5-kinase: proB (D7I44_17455).
4-Guanidinobutanamide => 4-Guanidinobutanoate. 4-Guanidinobutanamide + H2O <=> 4-Guanidinobutanoate + Ammonia (R03180, EC 3.5.1.4). Catalysed by amidase: D7I44_13010.
4-Aminobutyraldehyde => 4-Aminobutanoate. 4-Aminobutyraldehyde + NADP+ + H2O <=> 4-Aminobutanoate + NADPH + H+ (R01986, EC 1.2.1.3). Catalysed by aldehyde dehydrogenase (NAD+): D7I44_13850.
4-Aminobutyraldehyde => 4-Aminobutanoate. 4-Aminobutyraldehyde + NAD+ + H2O <=> 4-Aminobutanoate + NADH + H+ (R02549, EC 1.2.1.3). Catalysed by aldehyde dehydrogenase (NAD+): D7I44_13850.
Putrescine => N-Acetylputrescine. Acetyl-CoA + Putrescine <=> CoA + N-Acetylputrescine (R01154, EC 2.3.1.57). Catalysed by diamine N-acetyltransferase: D7I44_04775.
Creatinine => N-Methylhydantoin. Creatinine + H2O <=> N-Methylhydantoin + Ammonia (R02922, EC 3.5.4.21). Catalysed by cytosine/creatinine deaminase: D7I44_16640.

Modules complete in this genome:
Proline biosynthesis, glutamate => proline (M00015)
